Organism: Oryza brachyantha
Source: MapMan bin assignment (PLAZA 5.0)

Genes assigned to this bin (1):
- OB02G29500

MapMan bin: Coenzyme metabolism > phylloquinone biosynthesis > multifunctional phylloquinone biosynthesis protein (PHYLLO)
Identifier: 7.14.3
Parent bin: Coenzyme metabolism > phylloquinone biosynthesis
